Arginine biosynthesis - Desulfatibacillum aliphaticivorans
KEGG pathway dal00220
Organism: Desulfatibacillum aliphaticivorans (Prokaryotes > Bacteria > Thermodesulfobacteriota > Desulfatibacillum)
The steps and any description are KEGG's general ones. This genome's genes are matched to them by orthology.
Class: Metabolism > Amino acid metabolism

Ornithine biosynthesis, glutamate => ornithine (module M00028, complete in this genome)
1) L-Glutamate => N-Acetyl-L-glutamate. Acetyl-CoA + L-Glutamate <=> CoA + N-Acetyl-L-glutamate (R00259, EC 2.3.1.1). Catalysed by amino-acid N-acetyltransferase: Dalk_0614; glutamate N-acetyltransferase / amino-acid N-acetyltransferase: Dalk_1420.
2) N-Acetyl-L-glutamate => N-Acetyl-L-glutamate 5-phosphate. ATP + N-Acetyl-L-glutamate <=> ADP + N-Acetyl-L-glutamate 5-phosphate (R02649, EC 2.7.2.8). Catalysed by acetylglutamate kinase: Dalk_0406.
3) N-Acetyl-L-glutamate 5-phosphate => N-Acetyl-L-glutamate 5-semialdehyde. N-Acetyl-L-glutamate 5-semialdehyde + Orthophosphate + NADP+ <=> N-Acetyl-L-glutamate 5-phosphate + NADPH + H+ (R03443, EC 1.2.1.38). Catalysed by N-acetyl-gamma-glutamyl-phosphate reductase: Dalk_2690.
4) N-Acetyl-L-glutamate 5-semialdehyde => N-Acetylornithine. N-Acetylornithine + 2-Oxoglutarate <=> N-Acetyl-L-glutamate 5-semialdehyde + L-Glutamate (R02283, EC 2.6.1.11). Catalysed by acetylornithine/N-succinyldiaminopimelate aminotransferase: Dalk_0407, Dalk_4472.
5) N-Acetylornithine <=> L-Ornithine. N-Acetylornithine + L-Glutamate <=> L-Ornithine + N-Acetyl-L-glutamate (R02282, EC 2.3.1.35). Catalysed by glutamate N-acetyltransferase / amino-acid N-acetyltransferase: Dalk_1420.

Arginine biosynthesis, ornithine => arginine (module M00844, complete in this genome)
1) Carbamoyl phosphate + L-Ornithine => L-Citrulline. Carbamoyl phosphate + L-Ornithine <=> Orthophosphate + L-Citrulline (R01398, EC 2.1.3.3). Catalysed by ornithine carbamoyltransferase: Dalk_0408.
2) L-Citrulline + L-Aspartate => N-(L-Arginino)succinate. ATP + L-Citrulline + L-Aspartate <=> AMP + Diphosphate + N-(L-Arginino)succinate (R01954, EC 6.3.4.5). Catalysed by argininosuccinate synthase: Dalk_0409.
3) N-(L-Arginino)succinate => L-Arginine + Fumarate. N-(L-Arginino)succinate <=> Fumarate + L-Arginine (R01086, EC 4.3.2.1). Catalysed by argininosuccinate lyase: Dalk_0410.

Ornithine-ammonia cycle (module M00978, partly present)
1) Ammonia => L-Glutamine. ATP + L-Glutamate + Ammonia <=> ADP + Orthophosphate + L-Glutamine (R00253, EC 6.3.1.2). Catalysed by glutamine synthetase: Dalk_5100.
2) L-Glutamine => Carbamoyl phosphate. 2 ATP + L-Glutamine + HCO3- + H2O <=> 2 ADP + Orthophosphate + L-Glutamate + Carbamoyl phosphate (R00575, EC 6.3.5.5). Catalysed by carbamoyl-phosphate synthase large subunit: Dalk_0017, Dalk_3481; carbamoyl-phosphate synthase small subunit: Dalk_3480.
3) Carbamoyl phosphate => L-Citrulline. Reaction R01398 (Dalk_0408), as in step 1 of module M00844.
4) L-Citrulline => N-(L-Arginino)succinate. Reaction R01954 (Dalk_0409), as in step 2 of module M00844.
5) N-(L-Arginino)succinate => L-Arginine. Reaction R01086 (Dalk_0410), as in step 3 of module M00844.
6) L-Arginine => CO2 + Ammonia. Reaction R13308. No gene is listed for this step.

Further reactions
L-Glutamine => Ammonia. L-Glutamine + H2O <=> L-Glutamate + Ammonia (R00256, EC 3.5.1.2, 6.3.5.5). Catalysed by carbamoyl-phosphate synthase large subunit: Dalk_0017, Dalk_3481; carbamoyl-phosphate synthase small subunit: Dalk_3480; phosphoribosylformylglycinamidine synthase subunit PurQ / glutaminase: Dalk_3289.
2-Oxoglutarate => L-Glutamate. L-Aspartate + 2-Oxoglutarate <=> Oxaloacetate + L-Glutamate (R00355, EC 2.6.1.1). Catalysed by aspartate aminotransferase: Dalk_3370; aspartate aminotransferase: Dalk_0567.

Modules complete in this genome
Ornithine biosynthesis, glutamate => ornithine (M00028)
Arginine biosynthesis, ornithine => arginine (M00844)
